EMBL GEMs Carboxydocella sporoproducens DSM 16521: Reactions with no subsystem
Organism: Carboxydocella sporoproducens DSM 16521
22 reactions and 16 genes.

reaction | equation | compartment | EC | gene rule | PMID
ALCD3: Alcohol dehydrogenase (propanol) | NAD+ + 1-Propanol ⇌ H+ + NADH + Propanal | cytosol | 1.1.1.202 | WP_078666670.1 | -
CYSTAi: Cysteine transaminase irreversible | L-Glutamate + Mercaptopyruvate → 2-Oxoglutarate + L-Cysteine | cytosol | 2.6.1.3 | - | -
CYSLY3: Cysteine lyase (nadph) | L-Cysteine + H+ + NADPH → L-Alanine + Hydrogen sulfide + NADP+ | cytosol | - | WP_078666229.1 | -
Growth: Biomass reaction | 0.000215957 10-Formyltetrahydrofolate + 0.497466 L-Alanine + 0.000215957 S-Adenosyl-L-methionine + 0.286451 L-Arginine + 0.233442 L-Asparagine + 0.233442 L-Aspartate + 52.4155 ATP + 0.00504062 Calcium + 0.00504062 Chloride + 0.000557809 CoA + 9.68419e-05 Co2+ + 0.129292 CTP + 0.000686609 Cu2+ + 0.0886878 L-Cysteine + 0.0253397 DATP + 0.0261638 DCTP + 0.0261638 DGTP + 0.0253397 DTTP + 0.000215957 FAD + 0.00650293 Fe2+ + 0.00756142 Fe3+ + 0.254849 L-Glutamine + 0.254849 L-Glutamate + 0.59329 Glycine + 0.208303 GTP + 47.0666 H2O + 0.0917461 L-Histidine + 0.281354 L-Isoleucine + 0.189029 Potassium + 0.436303 L-Leucine + 0.332324 L-Lysine + 0.148832 L-Methionine + 0.00840103 Magnesium + 0.000215957 5,10-Methylenetetrahydrofolate + 0.000669178 Mn2+ + 9.68419e-05 Menaquinol 8 + 0.00177318 NAD+ + 0.000432883 NADP+ + 0.179414 L-Phenylalanine + 0.214074 L-Proline + 0.000215957 Pyridoxal 5'-phosphate + 0.000215957 Riboflavin + 0.208977 L-Serine + 0.004201 Sulfate + 0.000215957 5,6,7,8-Tetrahydrofolate + 0.000215957 Thiamine diphosphate + 0.245675 L-Threonine + 0.0550478 L-Tryptophan + 0.133541 L-Tyrosine + 0.0968419 Undecaprenyl-diphospho-N-acetylmuramoyl-(N-acetylglucosamine)-L-ala-D-glu-meso-2,6-diaminopimeloyl-D-ala-D-ala + 0.139553 UTP + 0.409798 L-Valine + 0.000330231 Zinc → 52.2462 ADP + 52.2462 H+ + 52.242 Phosphate + 0.749462 Diphosphate | cytosol | - | - | -
SCYSSL_1: SCYSSL | 2 Reduced glutathione + S-Sulfo-L-cysteine ⇌ L-Cysteine + Oxidized glutathione + H+ + Sulfite | cytosol | - | - | -
ECOAH5_2: 3 hydroxyacyl CoA dehydratase  3 hydroxydodecanoyl CoA | (S)-3-Hydroxydodecanoyl-CoA ⇌ H2O + Trans Dodec 2 enoyl CoA | cytosol | - | WP_078664472.1 | -
HACD1_2: 3 hydroxyacyl CoA dehydrogenase  acetoacetyl CoA | Acetoacetyl-CoA + H+ + NADH ⇌ NAD+ + S 3 Hydroxybutyryl CoA | cytosol | - | WP_078664453.1 or WP_078666342.1 | -
ECOAH1_2: 3 hydroxyacyl CoA dehydratase  3 hydroxybutanoyl CoA | S 3 Hydroxybutyryl CoA ⇌ Crotonoyl-CoA + H2O | cytosol | - | WP_078664472.1 | -
ICH: IMP cyclohydrolase | 5-Formamido-1-(5-phospho-D-ribosyl)imidazole-4-carboxamide → H2O + IMP | cytosol | 3.5.4.10 | WP_078665660.1 | -
KARA1i: Acetohydroxy acid isomeroreductase | (S)-2-Acetolactate + H+ + NADPH → (R)-2,3-Dihydroxy-3-methylbutanoate + NADP+ | cytosol | 1.1.1.86 | WP_078664227.1 | -
KAT2: 3-ketoacyl-CoA thiolase | 3-Oxohexanoyl-CoA + CoA → Acetyl-CoA + Butanoyl-CoA | cytosol | 2.3.1.9 | - | -
HMGCOASi: Hydroxymethylglutaryl CoA synthase (ir) | Acetoacetyl-CoA + Acetyl-CoA + H2O → CoA + H+ + Hydroxymethylglutaryl CoA | cytosol | 2.3.3.10 | - | -
PGK_1: Phosphoglycerate kinase | 3-Phospho-D-glyceroyl phosphate + ADP ⇌ 3-Phospho-D-glycerate + ATP | cytosol | - | WP_078666584.1 | -
PGM_1: Phosphoglycerate mutase | 3-Phospho-D-glycerate ⇌ D-Glycerate 2-phosphate | cytosol | 5.4.2.12 | WP_078666586.1 | -
SDPTAi: Succinyldiaminopimelate transaminase | L-Glutamate + N-Succinyl-2-L-amino-6-oxoheptanedioate → 2-Oxoglutarate + N-Succinyl-LL-2,6-diaminoheptanedioate | cytosol | 2.6.1.17 | - | -
AOR_CL: Acetaldehyde:ferredoxin oxidoreductase | Acetaldehyde + H2O + Ferredoxin (oxidized form 4:2) → Acetate + 3 H+ + Ferredoxin (reduced form 4:2) | cytosol | - | WP_078665510.1 | -
FRNDPR2r_1: Ferredoxin : nadp reductase | H+ + NADH + 2 NADP+ + Ferredoxin (reduced form 4:2) → NAD+ + 2 NADPH + Ferredoxin (oxidized form 4:2) | cytosol | - | WP_078665149.1 | -
CPPPGOAN2_1: Oxygen Independent coproporphyrinogen-III oxidase | 2 S-Adenosyl-L-methionine + Coproporphyrinogen III + 2 NADPH + 2 Ferredoxin (oxidized form 4:2) → 2 CO2 + 2 5'-Deoxyadenosine + 2 H+ + 2 L-Methionine + 2 NADP+ + Protoporphyrinogen IX + 2 Ferredoxin (reduced form 4:2) | cytosol | - | WP_078666283.1 | -
NIT1b_1: Nitrogenase | 16 ATP + 16 H2O + 4 Ferredoxin (reduced form 4:2) + Nitrogen → 16 ADP + 6 H+ + H2 + 2 Ammonium + 16 Phosphate + 4 Ferredoxin (oxidized form 4:2) | cytosol | - | WP_078665330.1 and WP_078665331.1 and WP_078665332.1 | -
CYSTGL_1: Cystathionine g lyase | H2O + L Cystathionine → 2-Oxobutanoate + L-Cysteine + Ammonium | cytosol | - | WP_078666658.1 | -
CYSTL_1: Cystathionine b lyase | H2O + L Cystathionine → L-Homocysteine + Ammonium + Pyruvate | cytosol | - | WP_078666658.1 | -
CYSTS_2: Cystathionine b synthase | L-Homocysteine + L-Serine → H2O + L Cystathionine | cytosol | - | - | -